Sulfur metabolism in Escherichia albertii EC06 170
Subsystem of AGORA2 Escherichia albertii EC06 170, a genome-scale metabolic model of Escherichia albertii EC06 170, version 2.01. It holds 6 reactions and 8 genes.

1. Sulfate adenyltransferase, EC 2.7.7.4
   ATP + GTP + H2O + sulfate → 5-adenylyl sulfate(2-) + GDP + phosphate + Diphosphate  (cytosol)
   Genes: Escherichia_albertii_EC06_170__.RAST.CDS.2766 and Escherichia_albertii_EC06_170__.RAST.CDS.2767

2. sulfite reductase (NADPH2), EC 1.8.2.2
   3 H2O + Hydrogen sulfide + 3 NADP+ ⇌ 5 H+ + 3 NADPH + Sulfite  (cytosol)
   Genes: Escherichia_albertii_EC06_170__.RAST.CDS.2771 and Escherichia_albertii_EC06_170__.RAST.CDS.2772

3. Thiosulfate Sulfurtransferase, EC 2.8.1.1
   hydrogen cyanide + thiosulfate(2-) ⇌ H+ + Sulfite + thiocyanate  (cytosol)
   Genes: Escherichia_albertii_EC06_170__.RAST.CDS.3451

4. Taurine dioxygenase, EC 1.14.11.17
   2-Oxoglutarate + O2 + Taurine → Aminoacetaldehyde + CO2 + H+ + Sulfite + Succinate  (cytosol)
   Genes: Escherichia_albertii_EC06_170__.RAST.CDS.389

5. AMP,sulfite:thioredoxin-disulfide oxidoreductase(adenosine-5-phosphosulfate-forming), EC 1.8.4.10
   H2O + Phosphoadenosine phosphosulfate + Reduced thioredoxin → AMP + 2 H+ + phosphate + Sulfite + Oxidized thioredoxin  (cytosol)
   Genes: unknown gene and Escherichia_albertii_EC06_170__.RAST.CDS.2770

6. Thioredoxin reductase (EC 1.8.1.9)
   H+ + NADPH + Oxidized thioredoxin ⇌ NADP+ + Reduced thioredoxin  (cytosol)
   Genes: Escherichia_albertii_EC06_170__.RAST.CDS.943